Clusters of the STRING functional association network
Organism: Pan troglodytes

Processing of SMDT1: STOML1, C1QBP, PHB, AFG3L2, MAIP1, PARL, ENSPTRP00000062123, SPG7, ENSPTRP00000079495, ENSPTRP00000082816, YME1L1, ENSPTRP00000087328, STOML2, ENSPTRP00000089473, PHB2
Mitochondrial prohibitin complex, and m-AAA complex: C1QBP, PHB, AFG3L2, MAIP1, ENSPTRP00000062123, SPG7, ENSPTRP00000079495, PHB2
Calcium import into the mitochondrion: SLC8B1, MICU2, SLC25A23, SMDT1, MCUB, MICU3, SLC25A25, MCU, MICU1, MCUR1
Uniplex complex: MICU2, SMDT1, MCUB, MCU, MICU1
Organellar large ribosomal subunit: MRPL9, MRPL16, MRPL27, MRPL33, MRPL19, MRPL36, MRPL32, MRPL15, MRPL13, MRPL24, MRPL2, MRPL21, ENSPTRP00000073312, MRPL12, MRPL20, MRPL4, MRPL17, MRPL22
Pore complex, and Cytochrome c: PPIF, TRAP1, SLC25A31, PPID, C9, C6, C5, C8G, C7, C8A, SLC25A5, LOC471721, ENSPTRP00000062833, SLC25A6, LOC107972317, ENSPTRP00000066810, LOC465632, PLEKHA7, VDAC3, ENSPTRP00000076409, ENSPTRP00000079643, ENSPTRP00000082243, LOC104002760, VDAC2, ENSPTRP00000085676, VDAC1, SLC25A4, C8B
Mitochondrial permeability transition pore complex, and Porin, eukaryotic type: PPIF, SLC25A31, PPID, SLC25A5, LOC471721, ENSPTRP00000062833, SLC25A6, LOC107972317, LOC465632, VDAC3, ENSPTRP00000082243, VDAC2, ENSPTRP00000085676, VDAC1, SLC25A4
Organellar large ribosomal subunit: MRPL9, MRPL27, MRPL33, MRPL19, MRPL36, MRPL32, MRPL24, MRPL2, MRPL21, ENSPTRP00000073312, MRPL12, MRPL20, MRPL17
ADP/ATP carrier protein, eukaryotic type, and Porin, eukaryotic type: PPIF, SLC25A31, PPID, SLC25A5, SLC25A6, LOC107972317, VDAC3, VDAC2, VDAC1, SLC25A4
Porin, eukaryotic type, and ADP/ATP carrier protein, eukaryotic type: SLC25A5, SLC25A6, VDAC3, VDAC2, VDAC1
Negative regulation of calcium import into the mitochondrion, and Porin, eukaryotic type: LOC471721, ENSPTRP00000062833, LOC465632, ENSPTRP00000082243, ENSPTRP00000085676
Membrane attack complex: C9, C6, C5, C8G, C7, C8B
Organellar large ribosomal subunit: MRPL9, MRPL27, MRPL19, MRPL32, MRPL21, MRPL20, MRPL17
Mixed, incl. Tyrosine binding, and Zinc finger, C2HC type: FOXRED1, YARS2, ZNF263, GPRC5B, L3MBTL4
Mixed, incl. Phosphatidic acid transfer activity, and Josephin-1/2: TRIAP1, ZNF575, KCNIP3, SLC16A14, PRELID3B, JOSD1, PRELID2, PDK4, ENSPTRP00000069108, LILRB4, CMBL, TK2, PRELID3A, PRELID1
Mixed, incl. Slowmo/Ups family, and Dienelactone hydrolase family: ZNF575, KCNIP3, SLC16A14, PRELID3B, CMBL
Phosphatidic acid transfer activity, and interleukin-10-mediated signaling pathway: TRIAP1, PRELID2, ENSPTRP00000069108, LILRB4, PRELID3A, PRELID1
Mixed, incl. Protein of unknown function (DUF423), and Hypoxia induced protein conserved region: ADIRF, PLSCR3, HIGD2A, C9H9orf57, CK820_G0000153, C9H9orf85, ENSPTRP00000071318, ENSPTRP00000077193, TMEM256, PIGBOS1
Protein of unknown function (DUF423), and Hypoxia induced protein, domain: ADIRF, HIGD2A, ENSPTRP00000077193, TMEM256, PIGBOS1
Mixed, incl. Lipocalin / cytosolic fatty-acid binding protein family, and Surfeit locus 1/4: EMP3, FAM83E, CST11, TTLL11, AK8, GFI1B, OBP2A, UBAC1, LCN15, ZSCAN20, OLFM1, DPP7, CK820_G0012002, LCN9, TRIM62, LCN1-2, PAEP, RABL6, RNF141, APOD, STOM, KCNT1, SURF4, PMPCA, ZNF362
Mixed, incl. Lipocalin, and Surfeit locus 1/4: EMP3, FAM83E, TTLL11, AK8, GFI1B, OBP2A, UBAC1, LCN15, ZSCAN20, OLFM1, DPP7, TRIM62, PAEP, RABL6, RNF141, STOM, KCNT1, SURF4, PMPCA, ZNF362
Mixed, incl. Lipocalin, and Surfeit locus 1/4: EMP3, FAM83E, TTLL11, AK8, GFI1B, OBP2A, UBAC1, ZSCAN20, OLFM1, TRIM62, PAEP, KCNT1, SURF4, PMPCA, ZNF362
Mixed, incl. Lipocalin, and Positive regulation of antifungal innate immune response: EMP3, TTLL11, OBP2A, ZSCAN20, TRIM62, PAEP, ZNF362
Mixed, incl. Surfeit locus 1/4, and Intracellular sodium activated potassium channel activity: AK8, UBAC1, KCNT1, SURF4, PMPCA
Transport of fatty acids, and Lipocalin: CST11, CK820_G0012002, LCN9, LCN1-2, APOD
Iron ion transport, and Metabolism of porphyrins: UROD, FLVCR1, ABCB10, UROS, HMBS, NGB, IREB2, HMOX2, SAT2, CYGB, HAMP, BLVRB, CYBRD1, SLC40A1, SLC11A1, HMOX1, CPOX, CP, MELTF, FBXL5, FTMT, NCOA4, TFR2, SAT1-2, FTHL17, TFRC, FTL, ENSPTRP00000060867, TMPRSS6, FECH, ENSPTRP00000063979, HEPH, ENSPTRP00000064362, ALAD, SAT1, ENDOV, ENSPTRP00000070343, SLC11A2, LOC100613627, ENSPTRP00000075851, ENSPTRP00000078404, ENSPTRP00000079019, HFE, CRNDE, EPO-2, ENSPTRP00000080853, PPOX, ENSPTRP00000082988, SLC25A37, FTH1, ENSPTRP00000084626, BLVRA, ENSPTRP00000090693, LOC101059049, ENSPTRP00000091795, ENSPTRP00000092342
Cellular iron ion homeostasis, and Heme biosynthesis: UROD, FLVCR1, ABCB10, UROS, HMBS, IREB2, HMOX2, SAT2, HAMP, BLVRB, CYBRD1, SLC40A1, SLC11A1, HMOX1, CPOX, CP, FBXL5, FTMT, NCOA4, TFR2, SAT1-2, FTHL17, TFRC, FTL, ENSPTRP00000060867, TMPRSS6, FECH, ENSPTRP00000063979, HEPH, ENSPTRP00000064362, ALAD, SAT1, ENDOV, ENSPTRP00000070343, SLC11A2, LOC100613627, ENSPTRP00000075851, ENSPTRP00000078404, ENSPTRP00000079019, HFE, ENSPTRP00000080853, PPOX, ENSPTRP00000082988, SLC25A37, FTH1, ENSPTRP00000084626, BLVRA, LOC101059049, ENSPTRP00000091795, ENSPTRP00000092342
Iron ion transport, and Spermidine binding: FLVCR1, ABCB10, IREB2, SAT2, HAMP, CYBRD1, SLC40A1, SLC11A1, CP, FBXL5, FTMT, NCOA4, TFR2, SAT1-2, FTHL17, TFRC, FTL, ENSPTRP00000060867, TMPRSS6, ENSPTRP00000063979, HEPH, ENSPTRP00000064362, SAT1, ENSPTRP00000070343, SLC11A2, LOC100613627, ENSPTRP00000075851, ENSPTRP00000078404, ENSPTRP00000079019, HFE, ENSPTRP00000080853, ENSPTRP00000082988, SLC25A37, FTH1, ENSPTRP00000084626, LOC101059049, ENSPTRP00000091795, ENSPTRP00000092342
Mixed, incl. Ferritin complex, and Multicellular organismal iron ion homeostasis: IREB2, HAMP, CYBRD1, SLC40A1, SLC11A1, CP, FBXL5, NCOA4, TFR2, FTHL17, TFRC, FTL, ENSPTRP00000060867, TMPRSS6, ENSPTRP00000063979, HEPH, ENSPTRP00000064362, ENSPTRP00000070343, SLC11A2, LOC100613627, ENSPTRP00000075851, ENSPTRP00000078404, ENSPTRP00000079019, HFE, ENSPTRP00000080853, ENSPTRP00000082988, FTH1, ENSPTRP00000084626, LOC101059049, ENSPTRP00000091795, ENSPTRP00000092342
Ferritin complex, and Nuclear coactivator: IREB2, FBXL5, NCOA4, FTHL17, FTL, ENSPTRP00000060867, ENSPTRP00000063979, ENSPTRP00000064362, ENSPTRP00000070343, LOC100613627, ENSPTRP00000080853, ENSPTRP00000082988, FTH1, ENSPTRP00000084626, LOC101059049, ENSPTRP00000091795, ENSPTRP00000092342
Ferritin complex: ENSPTRP00000060867, ENSPTRP00000063979, ENSPTRP00000064362, ENSPTRP00000070343, LOC100613627, ENSPTRP00000080853, ENSPTRP00000082988, ENSPTRP00000084626, LOC101059049, ENSPTRP00000091795, ENSPTRP00000092342
Ferritin complex: ENSPTRP00000060867, ENSPTRP00000063979, ENSPTRP00000070343, LOC100613627, LOC101059049, ENSPTRP00000091795
Ferritin, and Aconitase A, swivel domain: IREB2, FBXL5, NCOA4, FTHL17, FTL, FTH1
HFE-transferrin receptor complex, and Multicopper oxidase: HAMP, CYBRD1, SLC40A1, CP, TFR2, TFRC, TMPRSS6, HEPH, ENSPTRP00000078404, ENSPTRP00000079019, HFE
HFE-transferrin receptor complex: TFRC, TMPRSS6, ENSPTRP00000078404, ENSPTRP00000079019, HFE
Positive regulation of hemoglobin biosynthetic process, and Heme export: FLVCR1, ABCB10, FTMT, SAT1, SLC25A37
Heme biosynthesis, and Heme oxidation: UROD, UROS, HMBS, HMOX2, BLVRB, HMOX1, CPOX, FECH, ALAD, ENDOV, PPOX, BLVRA
Heme biosynthesis: UROD, UROS, HMBS, CPOX, FECH, ALAD, PPOX
Intracellular oxygen transport, and Erythropoietin/thrombopoietin: NGB, CYGB, MELTF, CRNDE, EPO-2
Iron-sulfur cluster assembly, and Iron-containing outer mitochondrial membrane protein N-terminus: GPR89A, BOLA1, CISD1, MMS19, LTO1, FDX1, LOC738449, GLRX5, CIAO2A, CIAO3, BOLA2B, CIAO2B, MOCOS, FDX2, BOLA3, CIAO1, HSCB, LYRM4, YAE1, NDOR1, CT47B1, ISCA2, CISD2, LOC736310, CISD3, ENSPTRP00000062719, NFS1, LOC129138475, ENSPTRP00000064950, NFS1-2, ENSPTRP00000068479, LOC450472, CIAPIN1, CK820_G0036261, ENSPTRP00000072952, CK820_G0036261-2, NFU1, ABCB7, ENSPTRP00000078118, GLRX3, FTCDNL1, LOC738115, ISCU, LOC107973768, NARF, ENSPTRP00000083871, FXN, ENSPTRP00000084909, BRAT1-2, ENSPTRP00000088236, ENSPTRP00000088284, NUBP1, ENSPTRP00000089728, ENSPTRP00000093111
